A KEGG organism pathway
Organism: Rhodococcus antarcticus (Prokaryotes > Bacteria > Actinomycetota > Rhodococcus)
Projected from a reference pathway through KEGG orthologs, so not all of it need apply to this organism.

## Reactions
- Trinitrotoluene => 4-Hydroxylamino-2,6-dinitrotoluene. Trinitrotoluene + 2 NADPH + 2 H+ <=> 4-Hydroxylamino-2,6-dinitrotoluene + 2 NADP+ + H2O (R08014, EC 1.-.-.-). Catalysed by N-ethylmaleimide reductase: RHODO2019_17405.
- Trinitrotoluene => 4-Hydroxylamino-2,6-dinitrotoluene. Trinitrotoluene + 2 NADH + 2 H+ <=> 4-Hydroxylamino-2,6-dinitrotoluene + 2 NAD+ + H2O (R08017, EC 1.-.-.-). Catalysed by N-ethylmaleimide reductase: RHODO2019_17405.
- Trinitrotoluene => 2-Hydroxylamino-4,6-dinitrotoluene. Trinitrotoluene + 2 NADH + 2 H+ <=> 2-Hydroxylamino-4,6-dinitrotoluene + 2 NAD+ + H2O (R08042, EC 1.-.-.-). Catalysed by N-ethylmaleimide reductase: RHODO2019_17405.

The pathway described above: Nitrotoluene degradation - Rhodococcus antarcticus
KEGG pathway rant00633
Class: Metabolism > Xenobiotics biodegradation and metabolism
